Membrane Lipid Metabolism in Bifidobacterium tsurumiense JCM 13495
Subsystem of EMBL GEMs Bifidobacterium tsurumiense JCM 13495, a genome-scale metabolic model of Bifidobacterium tsurumiense JCM 13495. It holds 6 reactions and 1 gene.
The model file names no subsystems; reactions are grouped by the subsystem or pathway that their identifiers have in BiGG, VMH, KEGG or MetaCyc, so a group may be only a fragment of its pathway.

1. Acetyl-CoA carboxylase, EC 6.4.1.2
   Acetyl-CoA + ATP + Bicarbonate => ADP + H+ + Malonyl-CoA + Phosphate  (cytosol)

2. Malonyl-CoA-ACP transacylase, EC 2.3.1.86
   Acyl carrier protein + Malonyl-CoA <=> CoA + Malonyl-[acyl-carrier protein]  (cytosol)

3. Phosphatidic acid synthase (Ecoli)
   Glycerol 3-phosphate + 0.14 Cis-hexadec-9-enoyl-[acyl-carrier protein] (n-C16:1) + 0.04 Myristoyl-ACP (n-C14:0ACP) + Cis-octadec-11-enoyl-[acyl-carrier protein] (n-C18:1) + 0.72 Palmitoyl-ACP (n-C16:0ACP) + 0.1 Cis-tetradec-7-enoyl-[acyl-carrier protein] (n-C14:1) => 2 Acyl carrier protein + 0.02 Phosphatidate (E.coli)  (cytosol)

4. CDP-Diacylglycerol synthetase (Ecoli)
   CTP + H+ + 0.02 Phosphatidate (E.coli) <=> Diphosphate + 0.02 CDPdiacylglycerol (E coli)  (cytosol)
   Genes: WP_026642225.1

5. Phosphatidylserine syntase (Ecoli)
   L-Serine + 0.02 CDPdiacylglycerol (E coli) <=> CMP + H+ + 0.02 Phosphatidylserine (Ecoli)  (cytosol)

6. Phosphatidylserine decarboxylase (Ecoli), EC 4.1.1.65
   H+ + 0.02 Phosphatidylserine (Ecoli) => CO2 + 0.02 Phosphatidylethanolamine (ecoli)  (cytosol)